# RNA degradation - Lacrimispora xylanolytica
KEGG pathway lxa03018
Organism: Lacrimispora xylanolytica (Prokaryotes > Bacteria > Clostridia > Lacrimispora)
Projected from a reference pathway through KEGG orthologs, so not all of it need apply to this organism.
Class: Genetic Information Processing > Folding, sorting and degradation

The correct processing, quality control and turnover of cellular RNA molecules are critical to many aspects in the expression of genetic information. In eukaryotes, two major pathways of mRNA decay exist and both pathways are initiated by poly(A) shortening of the mRNA. In the 5' to 3' pathway, this is followed by decapping which then permits the 5' to 3' exonucleolytic degradation of transcripts. In the 3' to 5' pathway, the exosome, a large multisubunit complex, plays a key role. The exosome exists in archaeal cells, too. In bacteria, endoribonuclease E, a key enzyme involved in RNA decay and processing, organizes a protein complex called degradosome. RNase E or R interacts with the phosphate-dependent exoribonuclease polynucleotide phosphorylase, DEAD-box helicases, and additional factors in the RNA-degrading complex.

## Genes
eno (OW255_08740): phosphopyruvate hydratase [K01689; EC 4.2.1.11]
eno (OW255_09800): phosphopyruvate hydratase [K01689; EC 4.2.1.11]
OW255_15570: polyribonucleotide nucleotidyltransferase [K00962; EC 2.7.7.8]
OW255_02260: DEAD/DEAH box helicase [K11927; EC 5.6.2.7]
rnr (OW255_09810): ribonuclease R [K12573; EC 3.1.13.1]
OW255_02045: DEAD/DEAH box helicase [K05592; EC 5.6.2.7]
OW255_02250: DEAD/DEAH box helicase [K05592; EC 5.6.2.7]
recQ (OW255_06050): DNA helicase RecQ [K03654; EC 5.6.2.4]
rho (OW255_18680): transcription termination factor Rho [K03628]
rny (OW255_03695): ribonuclease Y [K18682; EC 3.1.-.-]
OW255_05005: ribonuclease J [K12574; EC 3.1.-.-]
pfkA (OW255_14800): 6-phosphofructokinase [K00850; EC 2.7.1.11]
dnaK (OW255_04930): molecular chaperone DnaK [K04043]
groL (OW255_05730): chaperonin GroEL [K04077; EC 5.6.1.7]
OW255_18535: RNA degradosome polyphosphate kinase [K00937; EC 2.7.4.1]
